# Neuroactive ligand-receptor interaction - Anopheles stephensi (Asian malaria mosquito)
KEGG pathway aste04080
Organism: Anopheles stephensi (Asian malaria mosquito) (Eukaryotes > Animals > Insects > Diptera)
Projected from a reference pathway through KEGG orthologs, so not all of it need apply to this organism.
Class: Environmental Information Processing > Signaling molecules and interaction

[Interactions and regulation (reference wiring, genes placed by orthology)]
* Acetylcholine activates mAChR-A/mAChR-B/mAChR-C.
* Dopamine activates Dop1R1/Dop2R/Dop1R2.
* Calcitonin activates Dh31-R.
* N-Acetylaspartylglutamate activates Nmdar1/Nmdar2/118508825 [GRIN3A].
* 4-Aminobutanoate activates Lcch3 group (Lcch3, Rdl, 118504164 [GABRA], 118509130 [GABRA]).
* Acetylcholine activates 118511207 [CHRNA5] group (118511207 [CHRNA5], 118511208 [CHRNA5], 118511106 [CHRNB3], 118511107 [CHRND]).
* Serotonin activates 118504999 [HTR1] group (118504999 [HTR1], 118507349 [HTR1], 118511366 [HTR1], 5-HT2A, 5-HT2B, 118506365 [HTR7], 118506366 [HTR7]).
* Histamine activates 118517564 [HRH2].
* L-Glutamate activates Nmdar1 group (Nmdar1, Nmdar2, 118510537 [GRIA3], 118508825 [GRIN3A]).
* L-Aspartate activates Nmdar1 group.
* L-Cysteate activates Nmdar1 group.
* L-Homocysteic acid activates Nmdar1 group.
* Gpa2/Gpb5 activates Lgr1.
* Melatonin activates 118509398 [MTNR1A].
* Bombesin activates 118507048 [BRS3]/118507277 [BRS3].
* Prostaglandin E2 activates 118505698 [PTGER4]/118505719 [PTGER4].
* Porphyrin activates 118510337 [TSPO].
* Adenosine activates AdoR.
* 4-Aminobutanoate activates GABA-B-R2/GABA-B-R3/GABA-B-R1.
* Progesterone activates 118517496 [PGRMC1_2].
* Progesterone activates 118517496 [PGRMC1_2].

[Genes]
* mAChR-A (118506027): muscarinic acetylcholine receptor DM1 isoform X1 [K04131]
* mAChR-B (118517709): uncharacterized protein LOC118517709 [K04131]
* mAChR-C (118510610): adenosine receptor A2b [K04134]
* Dop1R1 (118507829): dopamine receptor 1 isoform X1 [K04144]
* Dop2R (118506342): dopamine D2-like receptor isoform X1 [K04145]
* Dop1R2 (118512517): dopamine receptor 2 [K04148]
* 118517564: uncharacterized protein LOC118517564 isoform X1 [K04150]
* 118504999: glucose-dependent insulinotropic receptor-like isoform X1 [K04153]
* 118507349: 5-hydroxytryptamine receptor-like isoform X1 [K04153]
* 118511366: 5-hydroxytryptamine receptor-like [K04153]
* 5-HT2A (118506721): D(2) dopamine receptor A [K04157]
* 5-HT2B (118506722): uncharacterized protein LOC118506722 [K04157]
* 118506365: 5-hydroxytryptamine receptor 1-like [K04163]
* 118506366: 5-hydroxytryptamine receptor 1-like [K04163]
* 118507048: neuropeptide CCHamide-2 receptor-like isoform X1 [K04170]
* 118507277: neuropeptide CCHamide-1 receptor-like isoform X1 [K04170]
* 118503214: uncharacterized protein LOC118503214 [K04194]
* PK1-R (118504930): neuromedin-K receptor [K05052]
* 118504939: pyrokinin-1 receptor-like [K05052]
* 118505431: pyrokinin-1 receptor-like [K05052]
* 118506972: neuropeptides capa receptor [K05052]
* 118506506: neuropeptide SIFamide receptor-like isoform X1 [K08375]
* 118506412: cardioacceleratory peptide receptor-like [K08376]
* 118506413: cardioacceleratory peptide receptor-like isoform X1 [K08376]
* 118512346: neuropeptide SIFamide receptor-like isoform X1 [K04239]
* TkR86C (118504367): tachykinin-like peptides receptor 86C [K04224]
* 118505604: tachykinin-like peptides receptor 99D isoform X1 [K04224]
* 118502598: chymotrypsin-2-like [K01312; EC 3.4.21.4]
* 118506248: chymotrypsin-1-like [K01312; EC 3.4.21.4]
* 118506250: trypsin-7-like [K01312; EC 3.4.21.4]
* 118506251: trypsin-1-like [K01312; EC 3.4.21.4]
* 118506252: trypsin alpha-3-like [K01312; EC 3.4.21.4]
* 118507315: trypsin-3-like [K01312; EC 3.4.21.4]
* 118507462: chymotrypsin-1-like [K01312; EC 3.4.21.4]
* 118508248: trypsin alpha-4-like [K01312; EC 3.4.21.4]
* 118509177: trypsin-1-like [K01312; EC 3.4.21.4]
* 118509178: trypsin-1 [K01312; EC 3.4.21.4]
* 118509179: trypsin-1-like [K01312; EC 3.4.21.4]
* 118509180: trypsin-7-like [K01312; EC 3.4.21.4]
* 118509198: trypsin 3A1-like [K01312; EC 3.4.21.4]
* 118509743: trypsin-like [K01312; EC 3.4.21.4]
* 118509746: trypsin alpha-3-like [K01312; EC 3.4.21.4]
* 118510580: chymotrypsin-1-like [K01312; EC 3.4.21.4]
* 118517263: trypsin 3A1-like [K01312; EC 3.4.21.4]
* Gpa2 (118509170): thyrostimulin alpha-2 subunit [K25483]
* Gpb5 (118509169): thyrostimulin beta-5 subunit [K25484]
* Lgr1 (118507431): thyrotropin receptor isoform X1 [K04249]
* 118505698: LOW QUALITY PROTEIN: prostaglandin E2 receptor EP4 subtype-like [K04261]
* 118505719: prostaglandin E2 receptor EP4 subtype-like [K04261]
* AdoR (118517471): adenosine receptor A2b [K04266]
* 118509398: melatonin receptor type 1B-like [K04285]
* 118506176: uncharacterized protein LOC118506176 [K04306]
* Dh31-R (118509959): calcitonin gene-related peptide type 1 receptor isoform X1 [K04577]
* 118508836: diuretic hormone receptor-like [K04578]
* 118512939: diuretic hormone receptor-like isoform X1 [K04578]
* GABA-B-R2 (118507515): gamma-aminobutyric acid type B receptor subunit 2 isoform X1 [K04615]
* GABA-B-R3 (118510696): gamma-aminobutyric acid type B receptor subunit 2 [K04615]
* GABA-B-R1 (118510966): gamma-aminobutyric acid type B receptor subunit 1 isoform X1 [K04615]
* Nmdar1 (118505167): glutamate [NMDA] receptor subunit 1 [K05208]
* Nmdar2 (118512263): glutamate receptor ionotropic, NMDA 2B isoform X1 [K05210]
* 118508825: LOW QUALITY PROTEIN: uncharacterized protein LOC118508825 [K05213]
* 118504164: gamma-aminobutyric acid receptor alpha-like [K05175]
* 118509130: gamma-aminobutyric acid receptor subunit alpha-6-like isoform X1 [K05175]
* Lcch3 (118509156): gamma-aminobutyric acid receptor subunit beta-like [K05181]
* Rdl (118510532): gamma-aminobutyric acid receptor subunit beta isoform X1 [K05181]
* 118511207: neuronal acetylcholine receptor subunit alpha-5-like isoform X1 [K04807]
* 118511208: neuronal acetylcholine receptor subunit non-alpha-3-like [K04807]
* 118511106: acetylcholine receptor subunit beta-type lev-1-like isoform X1 [K04814]
* 118511107: acetylcholine receptor subunit delta-like [K04816]
* 118510537: glutamate receptor 1-like isoform X1 [K05199]
* 118510337: translocator protein [K05770]
* 118517496: membrane-associated progesterone receptor component 1-like [K17278]
